Proline degradation in Siccibacter colletis YSD YN2

Genome GCF_025914095.1 (Gammaproteobacteria); 2 of 2 orthologous groups present.

- AdhE, Succinate-semialdehyde dehydrogenase (COG1012; EC 1.2.1.16): KFZ77_RS02075 (WP_264385306.1, 484 aa), KFZ77_RS07840 (WP_264385916.1, 492 aa), KFZ77_RS09120 (WP_264386069.1, 461 aa), KFZ77_RS09765 (WP_031519372.1, 474 aa), KFZ77_RS09915 (WP_264384048.1, 479 aa), KFZ77_RS10850 (WP_264384184.1, 892 aa)
  (1) succinate semialdehyde + NADP(+) + H2O = succinate + NADPH + 2 H(+). (2) succinate semialdehyde + NAD(+) + H2O = succinate + NADH + 2 H(+)
- PutA, Proline dehydrogenase (COG0506; EC 1.5.5.2): KFZ77_RS07010 (WP_264385832.1, 1321 aa)
  L-proline + a quinone = (S)-1-pyrroline-5-carboxylate + a quinol + H(+)
